Organism: Canis lupus familiaris

Ligands in cell-cell communication lists:
CNTN2: listed by ConnectomeDB2025; inferred from the human pair; PMID 12139915, 1720120, 8641271
NCAN: listed by ConnectomeDB2025; inferred from the human pair; PMID 7513709
NFASC: listed by ConnectomeDB2025; inferred from the human pair; PMID 8922386, 9321706
SEMA6C: listed by ConnectomeDB2025; inferred from the human pair; PMID 22632726
SEMA6D: listed by ConnectomeDB2025; inferred from the human pair; PMID 22632726

Receptor: NRCAM